# RNA processing > RNA surveillance > exosome complex > associated co-factor activities > RNA degradation surveillance factor (SOP1)

Organism: Eragrostis curvula
Source: MapMan bin assignment (PLAZA 5.0)

Genes assigned to this bin (1):
- EJB05_41647

Identifier: 16.4.1.2.4
Parent bin: RNA processing > RNA surveillance > exosome complex > associated co-factor activities
